Organism: Sorghum bicolor
Source: MapMan bin assignment (PLAZA 5.0)

Genes assigned to this bin (7):
Sobic.001G348200, Sobic.001G348300, Sobic.001G348400, Sobic.001G348500, Sobic.002G228800, Sobic.007G158000, Sobic.010G259001

MapMan bin: Phytohormone action > signalling peptides > NCRP (non-cysteine-rich-peptide) category > CEP-peptide activity > CEP-precursor polypeptide
Identifier: 11.10.1.3.1
Parent bin: Phytohormone action > signalling peptides > NCRP (non-cysteine-rich-peptide) category > CEP-peptide activity
